Cobalamin transport and metabolism - Planctomyces sp. SH-PL62
KEGG pathway plh04980
Organism: Planctomyces sp. SH-PL62 (Prokaryotes > Bacteria > Planctomycetota > Planctomyces)
Projected from a reference pathway through KEGG orthologs, so not all of it need apply to this organism.
Class: Organismal Systems > Digestive system

[Interactions and regulation (reference wiring, genes placed by orthology)]
yvqK activates Cob(II)alamin by binding.
Cobamide coenzyme activates scpA.
Cobamide coenzyme binds VT85_16850 [MMAA].
VT85_16850 [MMAA] binds scpA.

[Genes]
yvqK (VT85_14985): Cob(I)yrinic acid a,c-diamide adenosyltransferase [K00798; EC 2.5.1.17]
VT85_16850: putative GTPase [K07588; EC 3.6.5.-]
scpA (VT85_16855): Methylmalonyl-CoA mutase [K01847; EC 5.4.99.2]
metH (VT85_17085): Methionine synthase [K00548; EC 2.1.1.13]
yitJ (VT85_17160): Bifunctional homocysteine S-methyltransferase/5,10-methylenetetrahydrofolate reductase [K00548; EC 2.1.1.13]
